L-phenylalanine biosynthesis in Limimaricola pyoseonensis

Class: Amino-acid biosynthesis. Proteins placed by automatic annotation (unreviewed entries).

Sub-pathway: phenylpyruvate from prephenate
Step 1 of 1: prephenate dehydratase (EC 4.2.1.51). Genes: SAMN04488567_3328 (A0A1G7I4P2)
  prephenate + H(+) = 3-phenylpyruvate + CO2 + H2O [RHEA:21648]
